Organism: Cutaneotrichosporon oleaginosum. Proteins placed by automatic annotation (unreviewed entries).

Sub-pathway: S-methyl-5-thio-alpha-D-ribose 1-phosphate from S-methyl-5'-thioadenosine (phosphorylase route)
Step 1 of 1: S-methyl-5'-thioadenosine phosphorylase (EC 2.4.2.28). Genes: CC85DRAFT_283805 (A0A0J0XT78)
  S-methyl-5'-thioadenosine + phosphate = 5-(methylsulfanyl)-alpha-D-ribose 1-phosphate + adenine [RHEA:11852]

Sub-pathway: L-methionine from S-methyl-5-thio-alpha-D-ribose 1-phosphate
Step 1 of 6: S-methyl-5-thioribose-1-phosphate isomerase (EC 5.3.1.23). Genes: MRI1 (CC85DRAFT_274629, A0A0J0XMG5)
  5-(methylsulfanyl)-alpha-D-ribose 1-phosphate = 5-(methylsulfanyl)-D-ribulose 1-phosphate [RHEA:19989]
Step 2 of 6: methylthioribulose 1-phosphate dehydratase (EC 4.2.1.109). Genes: MDE1 (CC85DRAFT_286816, A0A0J0XJ50)
  5-(methylsulfanyl)-D-ribulose 1-phosphate = 5-methylsulfanyl-2,3-dioxopentyl phosphate + H2O [RHEA:15549]
Step 5 of 6: acireductone dioxygenase (Ni(2+)-requiring) (EC 1.13.11.53); acireductone dioxygenase (Fe(2+)-requiring) (EC 1.13.11.54). Genes: ADI1 (CC85DRAFT_306868, A0A0J0XVB4)
  1,2-dihydroxy-5-(methylsulfanyl)pent-1-en-3-one + O2 = 3-(methylsulfanyl)propanoate + CO + formate + 2 H(+) [RHEA:14161]
  1,2-dihydroxy-5-(methylsulfanyl)pent-1-en-3-one + O2 = 4-methylsulfanyl-2-oxobutanoate + formate + 2 H(+) [RHEA:24504]

Pathway: L-methionine biosynthesis via salvage pathway (amino-acid biosynthesis) in Cutaneotrichosporon oleaginosum.
